L-lysine biosynthesis via DAP pathway in Janibacter melonis

Class: Amino-acid biosynthesis. Proteins placed by automatic annotation (unreviewed entries).

Sub-pathway: (S)-tetrahydrodipicolinate from L-aspartate
Step 1 of 4: aspartate kinase (EC 2.7.2.4). Genes: AWH69_05315 (A0A176QCJ1)
  L-aspartate + ATP = 4-phospho-L-aspartate + ADP [RHEA:23776]
Step 2 of 4: aspartate-semialdehyde dehydrogenase (EC 1.2.1.11). Genes: asd (AWH69_08660, A0A176QE62)
  L-aspartate 4-semialdehyde + phosphate + NADP(+) = 4-phospho-L-aspartate + NADPH + H(+) [RHEA:24284]
Step 3 of 4: 4-hydroxy-tetrahydrodipicolinate synthase (EC 4.3.3.7). Genes: dapA (AWH69_08230, A0A176QDY8)
  L-aspartate 4-semialdehyde + pyruvate = (2S,4S)-4-hydroxy-2,3,4,5-tetrahydrodipicolinate + H2O + H(+) [RHEA:34171]
Step 4 of 4: 4-hydroxy-tetrahydrodipicolinate reductase (EC 1.17.1.8). Genes: dapB (AWH69_08165, A0A176QE60)
  (S)-2,3,4,5-tetrahydrodipicolinate + NADP(+) + H2O = (2S,4S)-4-hydroxy-2,3,4,5-tetrahydrodipicolinate + NADPH + H(+) [RHEA:35331]
  (S)-2,3,4,5-tetrahydrodipicolinate + NAD(+) + H2O = (2S,4S)-4-hydroxy-2,3,4,5-tetrahydrodipicolinate + NADH + H(+) [RHEA:35323]

Sub-pathway: LL-2,6-diaminopimelate from (S)-tetrahydrodipicolinate (succinylase route)
Step 1 of 3: 2,3,4,5-tetrahydropyridine-2,6-dicarboxylate N-succinyltransferase (EC 2.3.1.117). Genes: dapD (AWH69_14305, A0A176Q9V9)
  (S)-2,3,4,5-tetrahydrodipicolinate + succinyl-CoA + H2O = (S)-2-succinylamino-6-oxoheptanedioate + CoA [RHEA:17325]

Sub-pathway: DL-2,6-diaminopimelate from LL-2,6-diaminopimelate
Step 1 of 1: diaminopimelate epimerase (EC 5.1.1.7). Genes: dapF (AWH69_08440, A0A176QEB9)
  (2S,6S)-2,6-diaminopimelate = meso-2,6-diaminopimelate [RHEA:15393]

Sub-pathway: L-lysine from DL-2,6-diaminopimelate
Step 1 of 1: diaminopimelate decarboxylase (EC 4.1.1.20). Genes: lysA (AWH69_15120, A0A176Q9C1)
  meso-2,6-diaminopimelate + H(+) = L-lysine + CO2 [RHEA:15101]
